Clusters of the STRING functional association network
Organism: Bacillus acidicola

Cell differentiation: GCA_001636425_00182; GCA_001636425_00227; GCA_001636425_00247; GCA_001636425_00265; GCA_001636425_00266; GCA_001636425_00345; GCA_001636425_00346; GCA_001636425_00347; GCA_001636425_00348; GCA_001636425_00349; GCA_001636425_00350; GCA_001636425_00351; GCA_001636425_00366; GCA_001636425_00367; GCA_001636425_00456; GCA_001636425_00463; GCA_001636425_00464; GCA_001636425_00465; GCA_001636425_00466; GCA_001636425_00467; GCA_001636425_00468; GCA_001636425_00469; GCA_001636425_00470; GCA_001636425_00507; GCA_001636425_00508; GCA_001636425_00520; GCA_001636425_00731; GCA_001636425_01345; GCA_001636425_01398; GCA_001636425_01751; GCA_001636425_01752; GCA_001636425_01753; GCA_001636425_01754; GCA_001636425_01781; GCA_001636425_01959; GCA_001636425_01960; GCA_001636425_01961; GCA_001636425_02157; GCA_001636425_02158; GCA_001636425_02159; GCA_001636425_02575; GCA_001636425_03045; GCA_001636425_03047; GCA_001636425_03073; GCA_001636425_03302; GCA_001636425_03342; GCA_001636425_03347; GCA_001636425_03348; GCA_001636425_03353; GCA_001636425_04461; GCA_001636425_04462; GCA_001636425_04463
Sporulation: GCA_001636425_00182; GCA_001636425_00227; GCA_001636425_00247; GCA_001636425_00265; GCA_001636425_00266; GCA_001636425_00345; GCA_001636425_00346; GCA_001636425_00347; GCA_001636425_00348; GCA_001636425_00349; GCA_001636425_00350; GCA_001636425_00351; GCA_001636425_00366; GCA_001636425_00367; GCA_001636425_00456; GCA_001636425_00463; GCA_001636425_00464; GCA_001636425_00465; GCA_001636425_00466; GCA_001636425_00467; GCA_001636425_00468; GCA_001636425_00469; GCA_001636425_00470; GCA_001636425_00507; GCA_001636425_00508; GCA_001636425_00520; GCA_001636425_00731; GCA_001636425_01345; GCA_001636425_01751; GCA_001636425_01752; GCA_001636425_01753; GCA_001636425_01754; GCA_001636425_01781; GCA_001636425_02157; GCA_001636425_02158; GCA_001636425_02159; GCA_001636425_02575; GCA_001636425_03045; GCA_001636425_03047; GCA_001636425_03073; GCA_001636425_03342; GCA_001636425_03347; GCA_001636425_03348; GCA_001636425_03353
Sporulation: GCA_001636425_00182; GCA_001636425_00227; GCA_001636425_00247; GCA_001636425_00265; GCA_001636425_00266; GCA_001636425_00345; GCA_001636425_00346; GCA_001636425_00347; GCA_001636425_00348; GCA_001636425_00349; GCA_001636425_00350; GCA_001636425_00351; GCA_001636425_00366; GCA_001636425_00367; GCA_001636425_00456; GCA_001636425_00507; GCA_001636425_00508; GCA_001636425_00520; GCA_001636425_00731; GCA_001636425_01345; GCA_001636425_01751; GCA_001636425_01752; GCA_001636425_01753; GCA_001636425_01754; GCA_001636425_01781; GCA_001636425_02157; GCA_001636425_02158; GCA_001636425_02159; GCA_001636425_02575; GCA_001636425_03045; GCA_001636425_03047; GCA_001636425_03073; GCA_001636425_03342; GCA_001636425_03347; GCA_001636425_03348; GCA_001636425_03353
Sporulation: GCA_001636425_00227; GCA_001636425_00247; GCA_001636425_00265; GCA_001636425_00266; GCA_001636425_00345; GCA_001636425_00346; GCA_001636425_00347; GCA_001636425_00348; GCA_001636425_00349; GCA_001636425_00350; GCA_001636425_00351; GCA_001636425_00366; GCA_001636425_00367; GCA_001636425_00456; GCA_001636425_00520; GCA_001636425_01345; GCA_001636425_01751; GCA_001636425_01752; GCA_001636425_01753; GCA_001636425_01754; GCA_001636425_01781; GCA_001636425_02157; GCA_001636425_02158; GCA_001636425_02159; GCA_001636425_02575; GCA_001636425_03045; GCA_001636425_03047; GCA_001636425_03073; GCA_001636425_03342; GCA_001636425_03353
Mixed, incl. SpoVAC/SpoVAEB sporulation membrane protein, and Sigma-70 region 2: GCA_001636425_00227; GCA_001636425_00247; GCA_001636425_00366; GCA_001636425_00367; GCA_001636425_00520; GCA_001636425_01345; GCA_001636425_01751; GCA_001636425_01752; GCA_001636425_01753; GCA_001636425_02157; GCA_001636425_02158; GCA_001636425_02159; GCA_001636425_03045; GCA_001636425_03047; GCA_001636425_03342
Mixed, incl. SpoVAC/SpoVAEB sporulation membrane protein, and Activator: GCA_001636425_00247; GCA_001636425_00366; GCA_001636425_00367; GCA_001636425_01345; GCA_001636425_01753; GCA_001636425_02157; GCA_001636425_02158; GCA_001636425_02159; GCA_001636425_03045; GCA_001636425_03342
Mixed, incl. Activator, and SpoVT / AbrB like domain: GCA_001636425_00366; GCA_001636425_00367; GCA_001636425_01753; GCA_001636425_03045; GCA_001636425_03342
SpoVAC/SpoVAEB sporulation membrane protein, and Zymogen: GCA_001636425_00247; GCA_001636425_01345; GCA_001636425_02157; GCA_001636425_02158; GCA_001636425_02159
Mixed, incl. Stage III sporulation protein AC/AD protein family, and Cell septum: GCA_001636425_00265; GCA_001636425_00266; GCA_001636425_00345; GCA_001636425_00346; GCA_001636425_00347; GCA_001636425_00348; GCA_001636425_00349; GCA_001636425_00350; GCA_001636425_00351; GCA_001636425_00456; GCA_001636425_01754; GCA_001636425_01781; GCA_001636425_02575; GCA_001636425_03073; GCA_001636425_03353
Stage III sporulation protein AC/AD protein family, and Sporulation: GCA_001636425_00347; GCA_001636425_00348; GCA_001636425_00349; GCA_001636425_00350; GCA_001636425_00351
Mixed, incl. YabP family, and Aspartic-type peptidase activity: GCA_001636425_00265; GCA_001636425_00266; GCA_001636425_01754; GCA_001636425_01781; GCA_001636425_02575; GCA_001636425_03073; GCA_001636425_03353
Mixed, incl. STAS domain, and Penicillin-binding protein 5, C-terminal domain: GCA_001636425_00463; GCA_001636425_00464; GCA_001636425_00465; GCA_001636425_00466; GCA_001636425_00467; GCA_001636425_00468; GCA_001636425_00469; GCA_001636425_00470
Spore germination: GCA_001636425_01959; GCA_001636425_01960; GCA_001636425_01961; GCA_001636425_04461; GCA_001636425_04462; GCA_001636425_04463
Mixed, incl. Protein of unknown function (DUF1256), and Subunit ChlI of Mg-chelatase: GCA_001636425_00067; GCA_001636425_00114; GCA_001636425_01858; GCA_001636425_02730; GCA_001636425_03269; GCA_001636425_03329
Mixed, incl. SANT  SWI3, ADA2, N-CoR and TFIIIB DNA-binding domains, and Small, acid-soluble spore proteins, alpha/beta type: GCA_001636425_00023; GCA_001636425_00073; GCA_001636425_00326; GCA_001636425_00327; GCA_001636425_00337; GCA_001636425_00352; GCA_001636425_00501; GCA_001636425_00860; GCA_001636425_01587; GCA_001636425_01774; GCA_001636425_01880; GCA_001636425_02295; GCA_001636425_03046; GCA_001636425_03106; GCA_001636425_03112; GCA_001636425_03456; GCA_001636425_04436; GCA_001636425_04437; GCA_001636425_04438; GCA_001636425_04731
Mixed, incl. SANT  SWI3, ADA2, N-CoR and TFIIIB DNA-binding domains, and Peptidase family M23: GCA_001636425_00073; GCA_001636425_00326; GCA_001636425_00327; GCA_001636425_00352; GCA_001636425_00501; GCA_001636425_00860; GCA_001636425_01587; GCA_001636425_01774; GCA_001636425_01880; GCA_001636425_03046; GCA_001636425_03106; GCA_001636425_03112; GCA_001636425_03456; GCA_001636425_04438; GCA_001636425_04731
Mixed, incl. SANT  SWI3, ADA2, N-CoR and TFIIIB DNA-binding domains, and Peptidase family M23: GCA_001636425_00073; GCA_001636425_00352; GCA_001636425_00860; GCA_001636425_01587; GCA_001636425_03046; GCA_001636425_03106; GCA_001636425_03112; GCA_001636425_03456; GCA_001636425_04438; GCA_001636425_04731
Mixed, incl. Cell Wall Hydrolase, and SANT  SWI3, ADA2, N-CoR and TFIIIB DNA-binding domains: GCA_001636425_00860; GCA_001636425_01587; GCA_001636425_03112; GCA_001636425_04438; GCA_001636425_04731
Ribosomal small subunit biogenesis, and Ribosomal protein L7Ae/L30e/S12e/Gadd45 family: GCA_001636425_01625; GCA_001636425_01627; GCA_001636425_01628; GCA_001636425_01629; GCA_001636425_01631
Spore germination, and Catalase activity: GCA_001636425_00496; GCA_001636425_00497; GCA_001636425_00498; GCA_001636425_00957; GCA_001636425_01128; GCA_001636425_01129; GCA_001636425_01130; GCA_001636425_02294; GCA_001636425_04041; GCA_001636425_04410; GCA_001636425_04411; GCA_001636425_04412; GCA_001636425_04733
Spore germination protein, and Spore germination B3/ GerAC like, C-terminal: GCA_001636425_02294; GCA_001636425_04041; GCA_001636425_04410; GCA_001636425_04411; GCA_001636425_04412; GCA_001636425_04733
Mixed, incl. Sporulation, and Protein of unknown function (DUF2515): GCA_001636425_00045; GCA_001636425_00046; GCA_001636425_00105; GCA_001636425_00118; GCA_001636425_00125; GCA_001636425_00126; GCA_001636425_00146; GCA_001636425_00180; GCA_001636425_00288; GCA_001636425_00291; GCA_001636425_00298; GCA_001636425_00300; GCA_001636425_00304; GCA_001636425_00340; GCA_001636425_00458; GCA_001636425_00459; GCA_001636425_00541; GCA_001636425_00565; GCA_001636425_00681; GCA_001636425_00856; GCA_001636425_01162; GCA_001636425_01276; GCA_001636425_01277; GCA_001636425_01279; GCA_001636425_01788; GCA_001636425_01789; GCA_001636425_02155; GCA_001636425_02162; GCA_001636425_02189; GCA_001636425_02218; GCA_001636425_02219; GCA_001636425_02220; GCA_001636425_02221; GCA_001636425_02222; GCA_001636425_02302; GCA_001636425_02343; GCA_001636425_02379; GCA_001636425_02395; GCA_001636425_02491; GCA_001636425_02499; GCA_001636425_02551; GCA_001636425_02759; GCA_001636425_02835; GCA_001636425_03293; GCA_001636425_03312; GCA_001636425_03340; GCA_001636425_03354; GCA_001636425_03355; GCA_001636425_03533; GCA_001636425_03763; GCA_001636425_03953; GCA_001636425_04221; GCA_001636425_04398; GCA_001636425_04440; GCA_001636425_04442; GCA_001636425_04446; GCA_001636425_04496; GCA_001636425_04602
Mixed, incl. Sporulation, and Protein of unknown function (DUF2515): GCA_001636425_00045; GCA_001636425_00046; GCA_001636425_00105; GCA_001636425_00118; GCA_001636425_00125; GCA_001636425_00126; GCA_001636425_00146; GCA_001636425_00180; GCA_001636425_00288; GCA_001636425_00291; GCA_001636425_00298; GCA_001636425_00300; GCA_001636425_00304; GCA_001636425_00340; GCA_001636425_00458; GCA_001636425_00459; GCA_001636425_00541; GCA_001636425_00565; GCA_001636425_00681; GCA_001636425_00856; GCA_001636425_01162; GCA_001636425_01788; GCA_001636425_01789; GCA_001636425_02155; GCA_001636425_02162; GCA_001636425_02189; GCA_001636425_02343; GCA_001636425_02379; GCA_001636425_02491; GCA_001636425_02499; GCA_001636425_02551; GCA_001636425_02759; GCA_001636425_03293; GCA_001636425_03312; GCA_001636425_03340; GCA_001636425_03354; GCA_001636425_03355; GCA_001636425_03533; GCA_001636425_03763; GCA_001636425_03953; GCA_001636425_04440; GCA_001636425_04442; GCA_001636425_04446; GCA_001636425_04602
Mixed, incl. Virion, and Sporulation: GCA_001636425_00045; GCA_001636425_00046; GCA_001636425_00105; GCA_001636425_00118; GCA_001636425_00125; GCA_001636425_00126; GCA_001636425_00146; GCA_001636425_00180; GCA_001636425_00288; GCA_001636425_00291; GCA_001636425_00298; GCA_001636425_00300; GCA_001636425_00304; GCA_001636425_00340; GCA_001636425_00541; GCA_001636425_01788; GCA_001636425_01789; GCA_001636425_02155; GCA_001636425_02162; GCA_001636425_02189; GCA_001636425_02343; GCA_001636425_02379; GCA_001636425_02491; GCA_001636425_02499; GCA_001636425_02551; GCA_001636425_02759; GCA_001636425_03293; GCA_001636425_03312; GCA_001636425_03340; GCA_001636425_03354; GCA_001636425_03355; GCA_001636425_03533; GCA_001636425_03763; GCA_001636425_04440; GCA_001636425_04446; GCA_001636425_04602
Mixed, incl. Virion, and Lysin motif: GCA_001636425_00045; GCA_001636425_00046; GCA_001636425_00105; GCA_001636425_00125; GCA_001636425_00126; GCA_001636425_00180; GCA_001636425_00288; GCA_001636425_00298; GCA_001636425_00300; GCA_001636425_00304; GCA_001636425_00340; GCA_001636425_00541; GCA_001636425_01788; GCA_001636425_01789; GCA_001636425_02155; GCA_001636425_02189; GCA_001636425_02379; GCA_001636425_02759; GCA_001636425_03293; GCA_001636425_03312; GCA_001636425_03340; GCA_001636425_03354; GCA_001636425_03355; GCA_001636425_04440; GCA_001636425_04446
Mixed, incl. Virion, and ATPase binding: GCA_001636425_00105; GCA_001636425_00125; GCA_001636425_00126; GCA_001636425_00288; GCA_001636425_00298; GCA_001636425_00300; GCA_001636425_00340; GCA_001636425_00541; GCA_001636425_01788; GCA_001636425_01789; GCA_001636425_02155; GCA_001636425_02189; GCA_001636425_02759; GCA_001636425_04440; GCA_001636425_04446
Mostly uncharacterized, incl. Lysin motif: GCA_001636425_00300; GCA_001636425_00340; GCA_001636425_01788; GCA_001636425_01789; GCA_001636425_02189; GCA_001636425_02759
Mixed, incl. ATPase binding, and Enzyme inhibitor activity: GCA_001636425_00105; GCA_001636425_00125; GCA_001636425_00126; GCA_001636425_00541; GCA_001636425_04440; GCA_001636425_04446
Mixed, incl. Protein serine/threonine kinase activity, and Sporulation: GCA_001636425_00180; GCA_001636425_00304; GCA_001636425_02379; GCA_001636425_03293; GCA_001636425_03312; GCA_001636425_03340
Mixed, incl. RNA helicase activity, and Protein initiator methionine removal: GCA_001636425_00233; GCA_001636425_00289; GCA_001636425_01503; GCA_001636425_01624; GCA_001636425_01689; GCA_001636425_02767; GCA_001636425_02858; GCA_001636425_02864; GCA_001636425_03012; GCA_001636425_03409; GCA_001636425_03992; GCA_001636425_04470
